Methionine biosynthesis in Desulfobacca acetoxidans DSM 11109

Genome GCF_000195295.1 (Thermodesulfobacteriota); 4 of 10 orthologous groups present.

- ThrA, Homoserine dehydrogenase (COG0460; EC 1.1.1.3): DESAC_RS10105 (WP_013706968.1, 441 aa)
  (1) L-homoserine + NAD(+) = L-aspartate 4-semialdehyde + NADH + H(+). (2) L-homoserine + NADP(+) = L-aspartate 4-semialdehyde + NADPH + H(+)
- MetC, Cystathionine gamma-synthase (COG0626; EC 2.5.1.48): DESAC_RS13780 (WP_013707691.1, 399 aa)
  O-succinyl-L-homoserine + L-cysteine = L,L-cystathionine + succinate + H(+)
- MetH2, Methionine synthase I, cobalamin-binding domain (COG1410; EC 2.1.1.13): DESAC_RS01805 (WP_013705373.1, 256 aa), DESAC_RS09820 (WP_013706911.1, 297 aa)
  (6S)-5-methyl-5,6,7,8-tetrahydrofolate + L-homocysteine = (6S)-5,6,7,8-tetrahydrofolate + L-methionine
- MetK, S-adenosylmethionine synthetase (COG0192; EC 2.5.1.6): DESAC_RS01015 (WP_013705214.1, 397 aa), DESAC_RS06950 (WP_013706363.1, 388 aa)
  L-methionine + ATP + H2O = S-adenosyl-L-methionine + phosphate + diphosphate
Not found in this genome: MetA (COG1897), MET2 (COG2021), MET17 (COG2873), MetE (COG0620), MetH1 (COG0646), MetK2 (COG1812)
